A KEGG organism pathway
Organism: Streptomyces noursei ZPM (Prokaryotes > Bacteria > Actinomycetota > Streptomyces)
Projected from a reference pathway through KEGG orthologs, so not all of it need apply to this organism.

Reaction sequence 1:
1. D-Glyceraldehyde 3-phosphate + Pyruvate <=> 1-Deoxy-D-xylulose 5-phosphate. Pyruvate + D-Glyceraldehyde 3-phosphate <=> 1-Deoxy-D-xylulose 5-phosphate + CO2 (R05636, EC 2.2.1.7). Catalysed by 1-deoxy-D-xylulose-5-phosphate synthase: SAZ_31250.
2. 1-Deoxy-D-xylulose 5-phosphate => 2-C-Methyl-D-erythritol 4-phosphate. 2-C-Methyl-D-erythritol 4-phosphate + NADP+ <=> 1-Deoxy-D-xylulose 5-phosphate + NADPH + H+ (R05688, EC 1.1.1.267). Catalysed by 1-deoxy-D-xylulose-5-phosphate reductoisomerase: SAZ_30590.
3. 2-C-Methyl-D-erythritol 4-phosphate => 4-(Cytidine 5'-diphospho)-2-C-methyl-D-erythritol. 2-C-Methyl-D-erythritol 4-phosphate + CTP <=> 4-(Cytidine 5'-diphospho)-2-C-methyl-D-erythritol + Diphosphate (R05633, EC 2.7.7.60). Catalysed by 2-C-methyl-D-erythritol 4-phosphate cytidylyltransferase: SAZ_25370.
4. 4-(Cytidine 5'-diphospho)-2-C-methyl-D-erythritol => 2-Phospho-4-(cytidine 5'-diphospho)-2-C-methyl-D-erythritol. 4-(Cytidine 5'-diphospho)-2-C-methyl-D-erythritol + ATP <=> 2-Phospho-4-(cytidine 5'-diphospho)-2-C-methyl-D-erythritol + ADP (R05634, EC 2.7.1.148). Catalysed by 4-diphosphocytidyl-2-C-methyl-D-erythritol kinase: SAZ_19090.
5. 2-Phospho-4-(cytidine 5'-diphospho)-2-C-methyl-D-erythritol => 2-C-Methyl-D-erythritol 2,4-cyclodiphosphate. 2-Phospho-4-(cytidine 5'-diphospho)-2-C-methyl-D-erythritol <=> 2-C-Methyl-D-erythritol 2,4-cyclodiphosphate + CMP (R05637, EC 4.6.1.12). Catalysed by 2-C-methyl-D-erythritol 2,4-cyclodiphosphate synthase: SAZ_25375.
6. 2-C-Methyl-D-erythritol 2,4-cyclodiphosphate => 1-Hydroxy-2-methyl-2-butenyl 4-diphosphate. 2-C-Methyl-D-erythritol 2,4-cyclodiphosphate + 2 Reduced ferredoxin <=> 1-Hydroxy-2-methyl-2-butenyl 4-diphosphate + H2O + 2 Oxidized ferredoxin (R08689, EC 1.17.7.1). Catalysed by (E)-4-hydroxy-3-methylbut-2-enyl-diphosphate synthase: SAZ_30600. Alternatively: 1-Hydroxy-2-methyl-2-butenyl 4-diphosphate + H2O + Oxidized flavodoxin <=> 2-C-Methyl-D-erythritol 2,4-cyclodiphosphate + Reduced flavodoxin (R10859, EC 1.17.7.3). Catalysed by (E)-4-hydroxy-3-methylbut-2-enyl-diphosphate synthase: SAZ_30600.
7. 1-Hydroxy-2-methyl-2-butenyl 4-diphosphate => Isopentenyl diphosphate. 1-Hydroxy-2-methyl-2-butenyl 4-diphosphate + 2 Reduced ferredoxin + 2 H+ <=> Isopentenyl diphosphate + 2 Oxidized ferredoxin + H2O (R05884, EC 1.17.7.4). Catalysed by 4-hydroxy-3-methylbut-2-en-1-yl diphosphate reductase: SAZ_27770.
8. Isopentenyl diphosphate <=> Dimethylallyl diphosphate (R01123, EC 5.3.3.2). Catalysed by isopentenyl-diphosphate Delta-isomerase: SAZ_35160.

Reaction sequence 2:
1. Dimethylallyl diphosphate + Isopentenyl diphosphate => Geranyl diphosphate. Dimethylallyl diphosphate + Isopentenyl diphosphate <=> Diphosphate + Geranyl diphosphate (R01658, EC 2.5.1.1). Catalysed by geranylgeranyl diphosphate synthase, type I: SAZ_03480, SAZ_35225; geranylgeranyl diphosphate synthase, type II: SAZ_06310.
2. Geranyl diphosphate + Isopentenyl diphosphate => trans,trans-Farnesyl diphosphate. Geranyl diphosphate + Isopentenyl diphosphate <=> Diphosphate + trans,trans-Farnesyl diphosphate (R02003, EC 2.5.1.10). Catalysed by geranylgeranyl diphosphate synthase, type I: SAZ_03480, SAZ_35225; geranylgeranyl diphosphate synthase, type II: SAZ_06310.
3. trans,trans-Farnesyl diphosphate + Isopentenyl diphosphate => Geranylgeranyl diphosphate. trans,trans-Farnesyl diphosphate + Isopentenyl diphosphate <=> Diphosphate + Geranylgeranyl diphosphate (R02061, EC 2.5.1.29). Catalysed by geranylgeranyl diphosphate synthase, type I: SAZ_03480, SAZ_35225; geranylgeranyl diphosphate synthase, type II: SAZ_06310.

Further reactions:
Acetyl-CoA <=> Acetoacetyl-CoA. 2 Acetyl-CoA <=> CoA + Acetoacetyl-CoA (R00238, EC 2.3.1.9). Catalysed by acetyl-CoA C-acetyltransferase: SAZ_09140, SAZ_18750, SAZ_29235, SAZ_35010.
trans-Anhydromevalonate 5-phosphate => Isopentenyl phosphate. trans-Anhydromevalonate 5-phosphate <=> Isopentenyl phosphate + CO2 (R12895, EC 4.1.1.126). Catalysed by flavin prenyltransferase: SAZ_03645, SAZ_20745.
Geranyl diphosphate + Isopentenyl diphosphate => 2-cis,6-trans-Farnesyl diphosphate. Geranyl diphosphate + Isopentenyl diphosphate <=> 2-cis,6-trans-Farnesyl diphosphate + Diphosphate (R08528, EC 2.5.1.68). Catalysed by short-chain Z-isoprenyl diphosphate synthase: SAZ_27585.
1-Hydroxy-2-methyl-2-butenyl 4-diphosphate => Dimethylallyl diphosphate. Dimethylallyl diphosphate + 2 Oxidized ferredoxin + H2O <=> 1-Hydroxy-2-methyl-2-butenyl 4-diphosphate + 2 Reduced ferredoxin + 2 H+ (R08210, EC 1.17.7.4). Catalysed by 4-hydroxy-3-methylbut-2-en-1-yl diphosphate reductase: SAZ_27770.
trans,trans-Farnesyl diphosphate => di-trans,poly-cis-Undecaprenyl diphosphate. trans,trans-Farnesyl diphosphate + 8 Isopentenyl diphosphate <=> di-trans,poly-cis-Undecaprenyl diphosphate + 8 Diphosphate (R06447, EC 2.5.1.31). Catalysed by undecaprenyl diphosphate synthase: SAZ_16295.

Compounds on the reference map, across all species:
Pyruvate; Acetyl-CoA; D-Glyceraldehyde 3-phosphate; Isopentenyl diphosphate; Dimethylallyl diphosphate; Acetoacetyl-CoA; Geranyl diphosphate; Geranylgeranyl diphosphate; (S)-3-Hydroxy-3-methylglutaryl-CoA; (R)-Mevalonate; trans,trans-Farnesyl diphosphate; (R)-5-Phosphomevalonate; (2E,6E)-Farnesol; (R)-5-Diphosphomevalonate; all-trans-Hexaprenyl diphosphate; cis-1,4-Polyisoprene; 2-trans,6-trans-Farnesal; all-trans-Nonaprenyl diphosphate; all-trans-Octaprenyl diphosphate; all-trans-Heptaprenyl diphosphate; Protein C-terminal S-farnesyl-L-cysteine; di-trans,poly-cis-Undecaprenyl diphosphate; Protein C-terminal S-farnesyl-L-cysteine methyl ester; Phytyl diphosphate; ditrans,polycis-Polyprenyl diphosphate; Polyprenol; 2-C-Methyl-D-erythritol 4-phosphate; 4-(Cytidine 5'-diphospho)-2-C-methyl-D-erythritol; 2-Phospho-4-(cytidine 5'-diphospho)-2-C-methyl-D-erythritol; 1-Deoxy-D-xylulose 5-phosphate; 2-C-Methyl-D-erythritol 2,4-cyclodiphosphate; 1-Hydroxy-2-methyl-2-butenyl 4-diphosphate; Isoprene; 2-cis,6-trans-Farnesyl diphosphate; all-trans-Decaprenyl diphosphate; trans,octacis-Decaprenyl diphosphate; Farnesylcysteine; 2-cis,6-cis-Farnesyl diphosphate; tritrans,heptacis-Undecaprenyl diphosphate; trans,polycis-Polyprenyl diphosphate; S-Farnesyl protein; trans,trans-Farnesyl phosphate; Isopentenyl phosphate; (R)-Mevalonate 3-phosphate; (R)-Mevalonate 3,5-bisphosphate; trans-Anhydromevalonate 5-phosphate

This pathway is Terpenoid backbone biosynthesis - Streptomyces noursei ZPM.
KEGG pathway sall00900
Class: Metabolism > Metabolism of terpenoids and polyketides

Terpenoids, also known as isoprenoids, are a large class of natural products consisting of isoprene (C5) units. There are two biosynthetic pathways, the mevalonate pathway and the non-mevalonate pathway or the MEP/DOXP pathway, for the terpenoid building blocks: isopentenyl diphosphate (IPP) and dimethylallyl diphosphate (DMAPP). The action of prenyltransferases then generates higher-order building blocks: geranyl diphosphate (GPP), farsenyl diphosphate (FPP), and geranylgeranyl diphosphate (GGPP), which are the precursors of monoterpenoids (C10), sesquiterpenoids (C15), and diterpenoids (C20), respectively. Condensation of these building blocks gives rise to the precursors of sterols (C30) and carotenoids (C40). The MEP/DOXP pathway is absent in higher animals and fungi, but in green plants the MEP/DOXP and mevalonate pathways co-exist in separate cellular compartments. The MEP/DOXP pathway, operating in the plastids, is responsible for the formation of essential oil monoterpenes and linalyl acetate, some sesquiterpenes, diterpenes, and carotenoids and phytol. The mevalonate pathway, operating in the cytosol, gives rise to triterpenes, sterols, and most sesquiterpenes.

Modules complete in this genome:
C10-C20 isoprenoid biosynthesis, bacteria (M00364)
C10-C20 isoprenoid biosynthesis, archaea (M00365)
C5 isoprenoid biosynthesis, non-mevalonate pathway (M00096)

Related pathways:
Glycolysis / Gluconeogenesis; Steroid biosynthesis; Ubiquinone and other terpenoid-quinone biosynthesis; Cysteine and methionine metabolism; Carotenoid biosynthesis; Sesquiterpenoid and triterpenoid biosynthesis
